# Carotenoid biosynthesis - Corynebacterium freneyi
KEGG pathway cfy00906
Organism: Corynebacterium freneyi (Prokaryotes > Bacteria > Actinomycetota > Corynebacterium)
Derived from the reference map by orthology, which does not show that the pathway is active here.
Class: Metabolism > Metabolism of terpenoids and polyketides

Reactions
* 15-cis-Phytoene => all-trans-Phytofluene. 15-cis-Phytoene + Acceptor <=> all-trans-Phytofluene + Reduced acceptor (R09692, EC 1.3.99.28, 1.3.99.29, 1.3.99.31). Catalysed by phytoene desaturase: crtI (I6L56_04070).
* all-trans-Phytofluene => all-trans-zeta-Carotene. all-trans-Phytofluene + Acceptor <=> all-trans-zeta-Carotene + Reduced acceptor (R04787, EC 1.3.99.28, 1.3.99.29, 1.3.99.31). Catalysed by phytoene desaturase: crtI.
* all-trans-zeta-Carotene => all-trans-Neurosporene. all-trans-zeta-Carotene + Reduced acceptor + Oxygen <=> all-trans-Neurosporene + 2 H2O + Acceptor (R04798, EC 1.3.99.26, 1.3.99.28, 1.3.99.31). Catalysed by phytoene desaturase: crtI.
* all-trans-Neurosporene => Lycopene. all-trans-Neurosporene + Reduced acceptor + Oxygen <=> Lycopene + Acceptor + 2 H2O (R04800, EC 1.3.99.26, 1.3.99.31). Catalysed by phytoene desaturase: crtI.
